MapMan bin: Photosynthesis > photophosphorylation > photosystem II > assembly > thioredoxin (TRX-M)
Species: Physcomitrium patens
Database: MapMan bin assignment (MapMan store resource 542)
Identifier: 1.1.1.3.20
Parent bin: Photosynthesis > photophosphorylation > photosystem II > assembly

Genes assigned to this bin (7):
pp3c16_11180v3.1, pp3c6_10090v3.1, pp3c25_2880v3.1, pp3c16_11171v3.1, pp3c5_23070v3.1, pp3c6_10040v3.1, pp3c16_11170v3.1
